One subsystem of 2841596.3 (emmamglass/ProbioticsAndWomensHealth), a genome-scale metabolic model of Hallella faecis: 3 reactions and 2 genes.
The model file names no subsystems; reactions are grouped by the subsystem or pathway that their identifiers have in BiGG, VMH, KEGG or MetaCyc, so a group may be only a fragment of its pathway.
Gene identifiers with a prefix, such as noa:BKM31_32915, appear to be sequence matches in KEGG and can belong to other species.

1. (R)-Prunasin beta-D-glucohydrolase, EC 3.2.1.118
   H2O + (R)-Prunasin ⇌ Mandelonitrile + ALPHA-D-GLUCOSE  (cytosol)
   Genes: noa:BKM31_32915 or salh:HMF8227_00894

2. amygdalin beta-glucosidase, EC 3.2.1.117
   (R)-Prunasin + ALPHA-D-GLUCOSE ⇌ (R)-Amygdalin + H2O  (cytosol)
   Genes: noa:BKM31_32915 or salh:HMF8227_00894

3. rxn40387_c
   UDP-glucose + (R)-Prunasin ⇌ UDP + (R)-Amygdalin  (cytosol)

Genes: noa:BKM31_32915, salh:HMF8227_00894

Subsystem: Cyanoamino acid metabolism